# Glycerophospholipid metabolism - Acromyrmex echinatior (Panamanian leafcutter ant)
KEGG pathway aec00564
Organism: Acromyrmex echinatior (Panamanian leafcutter ant) (Eukaryotes > Animals > Insects > Hymenoptera)
Genes are placed on KEGG's reference pathway by orthology. The organism may not use every step.
Class: Metabolism > Lipid metabolism

## Phosphatidylcholine (PC) biosynthesis, choline => PC (module M00090, complete in this genome)
1) Choline => Choline phosphate. ATP + Choline <=> ADP + Choline phosphate (R01021, EC 2.7.1.32). Catalysed by choline/ethanolamine kinase: 105146583.
2) Choline phosphate => CDP-choline. CTP + Choline phosphate <=> Diphosphate + CDP-choline (R01890, EC 2.7.7.15). Catalysed by choline-phosphate cytidylyltransferase: 105144512.
3) CDP-choline => Phosphatidylcholine. CDP-choline + 1,2-Diacyl-sn-glycerol <=> CMP + Phosphatidylcholine (R01321, EC 2.7.8.2). Catalysed by choline/ethanolamine phosphotransferase: bbc (105144198).

## Phosphatidylethanolamine (PE) biosynthesis, ethanolamine => PE (module M00092, complete in this genome)
1) Ethanolamine => Ethanolamine phosphate. ATP + Ethanolamine <=> ADP + Ethanolamine phosphate (R01468, EC 2.7.1.82). Catalysed by ethanolamine kinase: eas (105152582); choline/ethanolamine kinase: 105146583.
2) Ethanolamine phosphate => CDP-ethanolamine. CTP + Ethanolamine phosphate <=> Diphosphate + CDP-ethanolamine (R02038, EC 2.7.7.14). Catalysed by ethanolamine-phosphate cytidylyltransferase: Pect (105150682).
3) CDP-ethanolamine => Phosphatidylethanolamine. CDP-ethanolamine + 1,2-Diacyl-sn-glycerol <=> CMP + Phosphatidylethanolamine (R02057, EC 2.7.8.1). Catalysed by ethanolaminephosphotransferase: 105145817; choline/ethanolamine phosphotransferase: bbc.

## Phosphatidylethanolamine (PE) biosynthesis, PA => PS => PE (module M00093, partly present)
1) Phosphatidate => CDP-diacylglycerol. CTP + Phosphatidate <=> Diphosphate + CDP-diacylglycerol (R01799, EC 2.7.7.41). Catalysed by phosphatidate cytidylyltransferase: Cds (105153893).
2) CDP-diacylglycerol => Phosphatidylserine. Reaction R01800. No gene is listed for this step.
3) Phosphatidylserine => Phosphatidylethanolamine. Phosphatidylserine <=> Phosphatidylethanolamine + CO2 (R02055, EC 4.1.1.65). Catalysed by phosphatidylserine decarboxylase: Pisd (105146591).

## Further reactions
Choline => Acetylcholine. Acetyl-CoA + Choline <=> CoA + Acetylcholine (R01023, EC 2.3.1.6). Catalysed by choline O-acetyltransferase: ChAT (105143074).
Acetylcholine => Choline. Acetylcholine + H2O <=> Choline + Acetate (R01026, EC 3.1.1.7). Catalysed by acetylcholinesterase: 105144601, AChE-2 (105151884), 105152213.
Phosphatidylcholine => Phosphatidate. Phosphatidylcholine + H2O <=> Phosphatidate + Choline (R01310, EC 3.1.4.4). Catalysed by phospholipase D1/2: Pld (105149246); phospholipase D3/4: 105147884.
Phosphatidate => 1,2-Diacyl-sn-glycerol. Phosphatidate + H2O <=> 1,2-Diacyl-sn-glycerol + Orthophosphate (R02239, EC 3.1.3.4). Catalysed by phospholipid phosphatase: wun (105143264), 105150848; phosphatidate phosphatase LPIN: Lpin (105149560); diacylglycerol diphosphate phosphatase / phosphatidate phosphatase: 105144541.
1,2-Diacyl-sn-glycerol => Phosphatidate. ATP + 1,2-Diacyl-sn-glycerol <=> ADP + Phosphatidate (R02240, EC 2.7.1.107). Catalysed by diacylglycerol kinase (ATP): 105144309, 105149910, Dgk (105148649), Dgkepsilon (105150323), rdgA (105151730).
Phosphatidylcholine => 1-Acyl-sn-glycero-3-phosphocholine. Phosphatidylcholine + H2O <=> 1-Acyl-sn-glycero-3-phosphocholine + Fatty acid (R01315, EC 3.1.1.4). Catalysed by secretory phospholipase A2: GXIVsPLA2 (105143368), 105145474, 105148622, 105151848, 105152084; phospholipase B1, membrane-associated: 105143063; calcium-independent phospholipase A2: iPLA2-VIA (105151653).
1-Acyl-sn-glycero-3-phosphocholine => Phosphatidylcholine. Acyl-CoA + 1-Acyl-sn-glycero-3-phosphocholine <=> CoA + Phosphatidylcholine (R01318, EC 2.3.1.23). Catalysed by lysophosphatidylcholine acyltransferase / lyso-PAF acetyltransferase: LPCAT (105145868); lysophospholipid acyltransferase 5: nes (105150981).
1-Acyl-sn-glycero-3-phosphocholine => sn-Glycero-3-phosphocholine. 1-Acyl-sn-glycero-3-phosphocholine + H2O <=> sn-Glycero-3-phosphocholine + Fatty acid (R02746, EC 3.1.1.5). Catalysed by lysophospholipase III: 105150844; phospholipase B1, membrane-associated: 105143063; lysophospholipid hydrolase: sws (105144725).
sn-Glycero-3-phosphocholine => sn-Glycerol 3-phosphate + Choline. sn-Glycero-3-phosphocholine + H2O <=> Choline + sn-Glycerol 3-phosphate (R01030, EC 3.1.4.2). Catalysed by glycerophosphocholine phosphodiesterase GPCPD1: 105149901.
sn-Glycerol 3-phosphate <=> Glycerone phosphate. sn-Glycerol 3-phosphate + NAD+ <=> Glycerone phosphate + NADH + H+ (R00842, EC 1.1.1.8). Catalysed by glycerol-3-phosphate dehydrogenase (NAD+): Gpdh1 (105147062), 105147064.
Glycerone phosphate => Acylglycerone phosphate. Acyl-CoA + Glycerone phosphate <=> CoA + Acylglycerone phosphate (R01013, EC 2.3.1.42). Catalysed by glyceronephosphate O-acyltransferase: Dhap-at (105151630).
1-Acyl-sn-glycerol 3-phosphate => Phosphatidate. Phosphatidate + CoA <=> 1-Acyl-sn-glycerol 3-phosphate + Acyl-CoA (R02241, EC 2.3.1.51). Catalysed by lysophosphatidate acyltransferase: Agpat1 (105148800); lysocardiolipin and lysophospholipid acyltransferase: 105151397; lysophospholipid acyltransferase 1/2: oys (105148568); lysophosphatidic acid acyltransferase / lysophosphatidylinositol acyltransferase: 105146694.
sn-Glycerol 3-phosphate <=> Glycerone phosphate. sn-Glycerol 3-phosphate + FAD <=> Glycerone phosphate + FADH2 (R00848, EC 1.1.5.3). Catalysed by glycerol-3-phosphate dehydrogenase: Gpo1 (105142967).
sn-Glycerol 3-phosphate => 1-Acyl-sn-glycerol 3-phosphate. sn-Glycerol 3-phosphate + Acyl-CoA <=> 1-Acyl-sn-glycerol 3-phosphate + CoA (R00851, EC 2.3.1.15). Catalysed by glycerol-3-phosphate O-acyltransferase 1/2: mino (105154943); glycerol-3-phosphate O-acyltransferase 3/4: Gpat4 (105151299).
Phosphatidylcholine => Phosphatidylserine. Phosphatidylcholine + L-Serine <=> Phosphatidylserine + Choline (R07377). Catalysed by phosphatidylserine synthase 1: l(3)77CDf (105152050).
2-Acyl-sn-glycero-3-phosphocholine => sn-Glycero-3-phosphocholine. 2-Acyl-sn-glycero-3-phosphocholine + H2O <=> sn-Glycero-3-phosphocholine + Fatty acid (R02747, EC 3.1.1.5). Catalysed by lysophospholipase II: Apt1 (105151087); phospholipase B1, membrane-associated: 105143063; lysophospholipid hydrolase: sws.
Phosphatidylethanolamine => Phosphatidate. Phosphatidylethanolamine + H2O <=> Ethanolamine + Phosphatidate (R02051, EC 3.1.4.4). Catalysed by phospholipase D1/2: Pld; phospholipase D3/4: 105147884.
Ethanolamine phosphate => Acetaldehyde. Ethanolamine phosphate + H2O <=> Acetaldehyde + Ammonia + Orthophosphate (R00748, EC 4.2.3.2). Catalysed by ethanolamine-phosphate phospho-lyase: 105150490.
Phosphatidylethanolamine => 1-Acyl-sn-glycero-3-phosphoethanolamine. Phosphatidylethanolamine + H2O <=> 1-Acyl-sn-glycero-3-phosphoethanolamine + Fatty acid (R02053, EC 3.1.1.4). Catalysed by secretory phospholipase A2: GXIVsPLA2, 105145474, 105148622, 105151848, 105152084; phospholipase B1, membrane-associated: 105143063; calcium-independent phospholipase A2: iPLA2-VIA.
1-Acyl-sn-glycero-3-phosphoethanolamine => sn-Glycero-3-phosphoethanolamine. 1-Acyl-sn-glycero-3-phosphoethanolamine + H2O <=> Fatty acid + sn-Glycero-3-phosphoethanolamine (R03416, EC 3.1.1.5). Catalysed by phospholipase B1, membrane-associated: 105143063; lysophospholipid hydrolase: sws.
sn-Glycero-3-phosphoethanolamine => Ethanolamine + sn-Glycerol 3-phosphate. sn-Glycero-3-phosphoethanolamine + H2O <=> Ethanolamine + sn-Glycerol 3-phosphate (R01470, EC 3.1.4.2). Catalysed by glycerophosphocholine phosphodiesterase GPCPD1: 105149901.
1-Acyl-sn-glycero-3-phosphoethanolamine => Phosphatidylethanolamine. Phosphatidylethanolamine + CoA <=> 1-Acyl-sn-glycero-3-phosphoethanolamine + Acyl-CoA (R04480, EC 2.3.1.23). Catalysed by lysophospholipid acyltransferase 5: nes; lysophospholipid acyltransferase 1/2: oys.
2-Acyl-sn-glycero-3-phosphoethanolamine => sn-Glycero-3-phosphoethanolamine. 2-Acyl-sn-glycero-3-phosphoethanolamine + H2O <=> Fatty acid + sn-Glycero-3-phosphoethanolamine (R03417, EC 3.1.1.5). Catalysed by lysophospholipase II: Apt1; phospholipase B1, membrane-associated: 105143063; lysophospholipid hydrolase: sws.
CDP-diacylglycerol => Phosphatidylglycerophosphate. CDP-diacylglycerol + sn-Glycerol 3-phosphate <=> CMP + Phosphatidylglycerophosphate (R01801, EC 2.7.8.5). Catalysed by CDP-diacylglycerol---glycerol-3-phosphate 3-phosphatidyltransferase: PGS1 (105153155).
CDP-diacylglycerol + Phosphatidylglycerol => Cardiolipin. Phosphatidylglycerol + CDP-diacylglycerol <=> Cardiolipin + CMP (R02030, EC 2.7.8.41). Catalysed by cardiolipin synthase (CMP-forming): CLS (105153117).
Monolysocardiolipin => Cardiolipin. Acyl-CoA + Monolysocardiolipin <=> CoA + Cardiolipin (R09037, EC 2.3.1.-). Catalysed by monolysocardiolipin acyltransferase: Taz (105153597); lysocardiolipin and lysophospholipid acyltransferase: 105151397.
CDP-diacylglycerol => 1-Phosphatidyl-D-myo-inositol. CDP-diacylglycerol + myo-Inositol <=> CMP + 1-Phosphatidyl-D-myo-inositol (R01802, EC 2.7.8.11). Catalysed by CDP-diacylglycerol--inositol 3-phosphatidyltransferase: Pis (105147787).
1-Acylglycerophosphoinositol => 1-Phosphatidyl-D-myo-inositol. Acyl-CoA + 1-Acylglycerophosphoinositol <=> CoA + 1-Phosphatidyl-D-myo-inositol (R09034, EC 2.3.1.-). Catalysed by lysocardiolipin and lysophospholipid acyltransferase: 105151397; lysophospholipid acyltransferase 7: frj (105149879); lysophosphatidic acid acyltransferase / lysophosphatidylinositol acyltransferase: 105146694.
1-Acyl-sn-glycero-3-phosphoserine => Phosphatidylserine. Acyl-CoA + 1-Acyl-sn-glycero-3-phosphoserine <=> CoA + Phosphatidylserine (R09035, EC 2.3.1.-). Catalysed by lysophospholipid acyltransferase 5: nes; lysophospholipid acyltransferase 1/2: oys.
1-Acyl-sn-glycero-3-phosphoglycerol => Phosphatidylglycerol. Acyl-CoA + 1-Acyl-sn-glycero-3-phosphoglycerol <=> CoA + Phosphatidylglycerol (R09036, EC 2.3.1.-). Catalysed by lysophosphatidylcholine acyltransferase / lyso-PAF acetyltransferase: LPCAT; lysocardiolipin and lysophospholipid acyltransferase: 105151397; lysophosphatidylglycerol acyltransferase 1: 105152336.

## Modules complete in this genome
Phosphatidylcholine (PC) biosynthesis, choline => PC (M00090)
Phosphatidylethanolamine (PE) biosynthesis, ethanolamine => PE (M00092)
